FAD biosynthesis in Actinopolyspora saharensis

Class: Cofactor biosynthesis. Proteins placed by automatic annotation (unreviewed entries).

Sub-pathway: FAD from FMN
Step 1 of 1: FAD synthase (EC 2.7.7.2); riboflavin kinase (EC 2.7.1.26). Genes: SAMN04489718_1759 (A0A1H1AVS5)
  FMN + ATP + H(+) = FAD + diphosphate [RHEA:17237]
  riboflavin + ATP = FMN + ADP + H(+) [RHEA:14357]
